L-rhamnose degradation in Erwinia tracheiphila

Class: Carbohydrate degradation. Proteins placed by automatic annotation (unreviewed entries).

Sub-pathway: glycerone phosphate from L-rhamnose
Step 1 of 3: L-rhamnose isomerase (EC 5.3.1.14). Genes: rhaA (SY86_03255, A0A0M2K6W5)
  L-rhamnopyranose = L-rhamnulose [RHEA:23160]
Step 2 of 3: rhamnulokinase (EC 2.7.1.5). Genes: rhaB (SY86_03260, A0A0M2K5M4)
  L-rhamnulose + ATP = L-rhamnulose 1-phosphate + ADP + H(+) [RHEA:20117]
Step 3 of 3: rhamnulose-1-phosphate aldolase (EC 4.1.2.19). Genes: rhaD (SY86_03250, A0A0M2KBQ7)
  L-rhamnulose 1-phosphate = (S)-lactaldehyde + dihydroxyacetone phosphate [RHEA:19689]
